Glycerophospholipid metabolism - Gordonia polyisoprenivorans
KEGG pathway gpo00564
Organism: Gordonia polyisoprenivorans (Prokaryotes > Bacteria > Actinomycetota > Gordonia)
Projected from a reference pathway through KEGG orthologs, so not all of it need apply to this organism.
Class: Metabolism > Lipid metabolism

[Phosphatidylethanolamine (PE) biosynthesis, PA => PS => PE (module M00093, complete in this genome)]
Step 1: Phosphatidate => CDP-diacylglycerol. CTP + Phosphatidate <=> Diphosphate + CDP-diacylglycerol (R01799, EC 2.7.7.41). Catalysed by phosphatidate cytidylyltransferase: cdsA (GPOL_c20120).
Step 2: CDP-diacylglycerol => Phosphatidylserine. CDP-diacylglycerol + L-Serine <=> CMP + Phosphatidylserine (R01800, EC 2.7.8.8). Catalysed by CDP-diacylglycerol---serine O-phosphatidyltransferase: GPOL_c08540.
Step 3: Phosphatidylserine => Phosphatidylethanolamine. Phosphatidylserine <=> Phosphatidylethanolamine + CO2 (R02055, EC 4.1.1.65). Catalysed by phosphatidylserine decarboxylase: psd (GPOL_c08550).

[Further reactions]
* Phosphatidylcholine => Choline phosphate + 1,2-Diacyl-sn-glycerol. Phosphatidylcholine + H2O <=> 1,2-Diacyl-sn-glycerol + Choline phosphate (R01312, EC 3.1.4.3). Catalysed by phospholipase C: GPOL_c14800.
* sn-Glycero-3-phosphocholine => sn-Glycerol 3-phosphate + Choline. sn-Glycero-3-phosphocholine + H2O <=> Choline + sn-Glycerol 3-phosphate (R01030, EC 3.1.4.46). Catalysed by glycerophosphoryl diester phosphodiesterase: GPOL_c03460.
* sn-Glycerol 3-phosphate <=> Glycerone phosphate. sn-Glycerol 3-phosphate + NAD+ <=> Glycerone phosphate + NADH + H+ (R00842, EC 1.1.1.94). Catalysed by glycerol-3-phosphate dehydrogenase (NAD(P)+): gpsA2 (GPOL_c29870).
* 1-Acyl-sn-glycerol 3-phosphate => Phosphatidate. Phosphatidate + CoA <=> 1-Acyl-sn-glycerol 3-phosphate + Acyl-CoA (R02241, EC 2.3.1.51). Catalysed by 1-acyl-sn-glycerol-3-phosphate acyltransferase: GPOL_c27980, GPOL_c31310.
* sn-Glycerol 3-phosphate <=> Glycerone phosphate. sn-Glycerol 3-phosphate + NADP+ <=> Glycerone phosphate + NADPH + H+ (R00844, EC 1.1.1.94). Catalysed by glycerol-3-phosphate dehydrogenase (NAD(P)+): gpsA2.
* sn-Glycerol 3-phosphate <=> Glycerone phosphate. sn-Glycerol 3-phosphate + FAD <=> Glycerone phosphate + FADH2 (R00848, EC 1.1.5.3). Catalysed by glycerol-3-phosphate dehydrogenase: glpD (GPOL_c16840), GPOL_c46130.
* sn-Glycerol 3-phosphate => 1-Acyl-sn-glycerol 3-phosphate. sn-Glycerol 3-phosphate + Acyl-CoA <=> 1-Acyl-sn-glycerol 3-phosphate + CoA (R00851, EC 2.3.1.15). Catalysed by glycerol-3-phosphate O-acyltransferase: plsB (GPOL_c29110).
* Phosphatidylethanolamine => Ethanolamine phosphate + 1,2-Diacyl-sn-glycerol. Phosphatidylethanolamine + H2O <=> 1,2-Diacyl-sn-glycerol + Ethanolamine phosphate (R02052, EC 3.1.4.3). Catalysed by phospholipase C: GPOL_c14800.
* Ethanolamine <=> Acetaldehyde. Ethanolamine <=> Acetaldehyde + Ammonia (R00749, EC 4.3.1.7). Catalysed by ethanolamine ammonia-lyase large subunit: eutB (GPOL_c46060); ethanolamine ammonia-lyase small subunit: eutC (GPOL_c46070).
* sn-Glycero-3-phosphoethanolamine => Ethanolamine + sn-Glycerol 3-phosphate. sn-Glycero-3-phosphoethanolamine + H2O <=> Ethanolamine + sn-Glycerol 3-phosphate (R01470, EC 3.1.4.46). Catalysed by glycerophosphoryl diester phosphodiesterase: GPOL_c03460.
* CDP-diacylglycerol => Phosphatidylglycerophosphate. CDP-diacylglycerol + sn-Glycerol 3-phosphate <=> CMP + Phosphatidylglycerophosphate (R01801, EC 2.7.8.5). Catalysed by CDP-diacylglycerol---glycerol-3-phosphate 3-phosphatidyltransferase: pgsA (GPOL_c20940).
* Phosphatidylglycerol => 1,2-Diacyl-sn-glycerol + 1,2-Diacyl-sn-glycerol. Phosphatidylglycerol + H2O <=> 1,2-Diacyl-sn-glycerol + sn-Glycerol 3-phosphate (R02027, EC 3.1.4.3). Catalysed by phospholipase C: GPOL_c14800.
* CDP-diacylglycerol + Phosphatidylglycerol => Cardiolipin. Phosphatidylglycerol + CDP-diacylglycerol <=> Cardiolipin + CMP (R02030, EC 2.7.8.41). Catalysed by cardiolipin synthase (CMP-forming): pgs (GPOL_174p00710).

[Compounds on the reference map, across all species]
Acyl-CoA; L-Serine; Acetaldehyde; sn-Glycerol 3-phosphate; Glycerone phosphate; Choline; Phosphatidylcholine; Ethanolamine; CDP-diacylglycerol; CDP-choline; Phosphatidylglycerol; Ethanolamine phosphate; Phosphatidylethanolamine; Phosphatidate; CDP-glycerol; CDP-ethanolamine; Choline phosphate; sn-Glycerol 1-phosphate; 1,2-Diacyl-sn-glycerol; sn-Glycero-3-phosphocholine; 1-Acyl-sn-glycerol 3-phosphate; 1-Phosphatidyl-D-myo-inositol; N-Methylethanolamine phosphate; sn-Glycero-3-phosphoethanolamine; Phosphatidyl-N-methylethanolamine; Acetylcholine; Phosphatidylserine; Acylglycerone phosphate; 1-Acylglycerophosphoinositol; L-Serine-phosphoethanolamine; Phosphatidylglycerophosphate; 2-Acyl-sn-glycerol 3-phosphate; 1-Acyl-sn-glycero-3-phosphocholine; 2-Acyl-sn-glycero-3-phosphocholine; Phosphatidyl-N-dimethylethanolamine; 1-Acyl-sn-glycero-3-phosphoethanolamine; 3-(O-Geranylgeranyl)-sn-glycerol 1-phosphate; 2,3-Bis-(O-geranylgeranyl)-sn-glycerol 1-phosphate; 2-Acyl-sn-glycero-3-phosphoethanolamine; 2-Acyl-sn-glycero-3-phosphoserine; Aminoacyl-phosphatidylglycerol; Cardiolipin; Triethanolamine; Diethanolamine; Phosphodimethylethanolamine; CDP-2,3-bis-(O-geranylgeranyl)-sn-glycerol; 1-Acyl-sn-glycero-3-phosphoserine; 1-Acyl-sn-glycero-3-phosphoglycerol; Monolysocardiolipin; Diacylglycerylhomoserine; Diacylglyceryl-N,N,N-trimethylhomoserine; 2,3-Bis-(O-geranylgeranyl)-sn-glycero-1-phospho-L-serine; 2,3-Bis-(O-phytanyl)-sn-glycerol 1-phosphate; Heptaprenylglyceryl phosphate; Heptaprenylglycerol; Diacetylheptaprenylglycerol

[Modules complete in this genome]
* Phosphatidylethanolamine (PE) biosynthesis, PA => PS => PE (M00093)

[Related pathways]
* Glycolysis / Gluconeogenesis; Glycine, serine and threonine metabolism; Glycerolipid metabolism; Inositol phosphate metabolism; Pyruvate metabolism
